GDP-alpha-D-mannose biosynthesis in Pseudomonas kielensis

Class: Nucleotide-sugar biosynthesis. Proteins placed by automatic annotation (unreviewed entries).

Sub-pathway: GDP-alpha-D-mannose from alpha-D-mannose 1-phosphate (GTP route)
Step 1 of 1: mannose-1-phosphate guanylyltransferase (EC 2.7.7.13); mannose-6-phosphate isomerase (EC 5.3.1.8). Genes: H7995_01820 (A0A7X1G9V9), H7995_06865 (A0A7X1GBN3), H7995_08885 (A0A7X1GCG4), H7995_24535 (A0A7X1GIF2)
  alpha-D-mannose 1-phosphate + GTP + H(+) = GDP-alpha-D-mannose + diphosphate [RHEA:15229]
  D-mannose 6-phosphate = D-fructose 6-phosphate [RHEA:12356]
